DTTP biosynthesis in Flavonifractor plautii 1_3_50AFAA

Class: Pyrimidine metabolism. Proteins placed by automatic annotation (unreviewed entries).

Member: thymidylate synthase (EC 2.1.1.45). Genes: thyA (HMPREF9460_02092, A0A096CKN5)
  dUMP + (6R)-5,10-methylene-5,6,7,8-tetrahydrofolate = 7,8-dihydrofolate + dTMP [RHEA:12104]
